AMP biosynthesis via de novo pathway in Noviherbaspirillum autotrophicum

Class: Purine metabolism. Proteins placed by automatic annotation (unreviewed entries).

Sub-pathway: AMP from IMP
Step 1 of 2: adenylosuccinate synthase (EC 6.3.4.4). Genes: purA (TSA66_19015, A0A0C2BQU6)
  IMP + L-aspartate + GTP = N(6)-(1,2-dicarboxyethyl)-AMP + GDP + phosphate + 2 H(+) [RHEA:15753]
Step 2 of 2: adenylosuccinate lyase (EC 4.3.2.2). Genes: TSA66_11085 (A0A0C1YSG1)
  N(6)-(1,2-dicarboxyethyl)-AMP = fumarate + AMP [RHEA:16853]
  (2S)-2-[5-amino-1-(5-phospho-beta-D-ribosyl)imidazole-4-carboxamido]succinate = 5-amino-1-(5-phospho-beta-D-ribosyl)imidazole-4-carboxamide + fumarate [RHEA:23920]
